Capsule polysaccharide biosynthesis in Mycobacterium scrofulaceum

Class: Capsule biogenesis. Proteins placed by automatic annotation (unreviewed entries).

Member: glucose-1-phosphate adenylyltransferase (EC 2.7.7.27). Genes: glgC (BST44_22490, A0A1X0K7S5)
  alpha-D-glucose 1-phosphate + ATP + H(+) = ADP-alpha-D-glucose + diphosphate [RHEA:12120]
